MapMan bin: Enzyme classification > EC_1 oxidoreductases > EC_1.17 oxidoreductase acting on CH or CH2 group
Species: Tripterygium wilfordii
Database: MapMan bin assignment (PLAZA 5.0)
Identifier: 50.1.16
Parent bin: Enzyme classification > EC_1 oxidoreductases

Genes assigned to this bin (1):
- TWI56G1191
